Solute transport > carrier-mediated transport > fatty acid transporter (FAX)
Oryza sativa Kitaake, MapMan bin assignment (PLAZA 5.0)

Identifier: 24.2.21
Parent bin: Solute transport > carrier-mediated transport

Genes assigned to this bin (3):
- OsKitaake03g241700
- OsKitaake04g289600
- OsKitaake03g233900
